Organism: Utricularia gibba
Source: MapMan bin assignment (PLAZA 5.0)

Genes assigned to this bin (6):
unitig_22.g6313, unitig_578.g16594, unitig_747.g21883, unitig_899.g14857, unitig_22.g5298, unitig_8.g3743

MapMan bin: Phytohormone action > auxin > biosynthesis > indole-3-pyruvic acid (IPyA) pathway > flavin-dependent monooxygenase (YUCCA)
Identifier: 11.2.1.1.2
Parent bin: Phytohormone action > auxin > biosynthesis > indole-3-pyruvic acid (IPyA) pathway
